purine nucleotides de novo biosynthesis II

Organism: Brachypodium distachyon
Source: BrachyCyc Gramene table (computationally predicted pathway/genome database)
The source copy stores no step order; order and directions below are inferred from shared metabolites.

Identifier: PWY-841
Synonyms: purine biosynthesis 2
Pathway class: Purine Nucleotide De Novo Biosynthesis
Sub-pathways: inosine-5'-phosphate biosynthesis II; 5-aminoimidazole ribonucleotide biosynthesis I
Linked pathways: glycine -> glycine biosynthesis I
Evidence in the reference record: computational

Summary (from the reference record of this pathway):
Purine nucleotides participate in many aspects of cellular metabolism including the structure of DNA and RNA, serving as enzyme cofactors, functioning in cellular signaling, acting as phosphate group donors, and generating cellular energy. Maintenance of the proper balance of intracellular pools of these nucleotides is critical to normal function. This occurs through a combination of de novo biosynthesis and salvage pathways for pre-existing purine bases, nucleosides and nucleotides. The de novo biosynthetic pathway for purine nucleotides is highly conserved among organisms, but its regulation and the organization of the genes encoding the enzymes vary. This fourteen step pathway contains ten steps that branch at IMP to form AMP and GMP, each in two steps. Regulation of the pathway has been well studied in microbes such as Escherichia coli, Bacillus subtilis and Saccharomyces cerevisiae, but little is known about its regulation in higher eukaryotes (metazoa and plants [PMID 8938402]). The pathway appears to vary in archaea [PMID 9150241]. Some organisms, such as the mycoplasmas, do not biosynthesize purine and pyrimidine bases de novo and must rely on salvage pathways [PMID 11737647]. In Saccharomyces cerevisiae regulation of the pathway occurs at both the enzyme level as shown in this pathway, and at the genetic level. For example, at the genetic level positive-acting regulatory proteins Bas1 and Pho2 and biosynthetic intermediates 5'-phosphoribosyl-4-(N-succinocarboxamide)-5-aminoimidazole and/or 5-amino-1-(5-phospho-D-ribosyl)imidazole-4-carboxamide are required to derepress ADE gene expression. Reviewed in [PMID 17052198] and [PMID 1574589].

Reactions in order:
1. L-aspartate + IMP + GTP => adenylosuccinate + phosphate + GDP + 2 H+ (EC 6.3.4.4; ADENYLOSUCCINATE-SYNTHASE-RXN)
   enzyme: unnamed (annotated "purine nucleotide biosynthetic process"), encoded by BRADI1G72980, BRADI1G11720
2. adenylosuccinate => AMP + fumarate (EC 4.3.2.2; AMPSYN-RXN)
   enzyme: unnamed (annotated "IMP biosynthetic process"), encoded by BRADI1G64210
3. IMP + H2O + NAD+ <=> XMP + NADH + H+ (EC 1.1.1.205; IMP-DEHYDROG-RXN)
   enzyme: ORF, encoded by BRADI4G31320
   enzyme: IMP dehydrogenase activity, encoded by BRADI1G06810
4. XMP + H2O + L-glutamine + ATP => 2 H+ + L-glutamate + GMP + diphosphate + AMP (EC 6.3.5.2; GMP-SYN-GLUT-RXN)
   enzyme: unnamed (annotated "GMP biosynthetic process"), encoded by BRADI3G20590

Genes (6): BRADI1G72980, BRADI1G11720, BRADI1G64210, BRADI4G31320, BRADI1G06810, BRADI3G20590
